TRNA-queuosine biosynthesis in Flaviflexus ciconiae

Class: tRNA modification. Proteins placed by automatic annotation (unreviewed entries).

Member: tRNA-guanosine(34) preQ1 transglycosylase (EC 2.4.2.29). Genes: tgt (EJ997_09875, A0A3S9PZ79)
  7-aminomethyl-7-carbaguanine + guanosine(34) in tRNA = 7-aminomethyl-7-carbaguanosine(34) in tRNA + guanine [RHEA:24104]
